A KEGG organism pathway
Organism: Marivirga harenae (Prokaryotes > Bacteria > Bacteroidota > Marivirga)
Genes are placed on KEGG's reference pathway by orthology. The organism may not use every step.

## Genes
Q3Y49_00505: anthranilate synthase component I family protein [K01657; EC 4.1.3.27]
Q3Y49_00500: aminodeoxychorismate/anthranilate synthase component II [K01658; EC 4.1.3.27]
Q3Y49_11725: PhzF family phenazine biosynthesis protein [K06998; EC 5.3.3.17]
Q3Y49_01260: ABC transporter substrate-binding protein [K02055]
Q3Y49_01270: ABC transporter permease subunit [K02053]
Q3Y49_01265: ABC transporter permease subunit [K02054]
Q3Y49_12675: AMP-binding protein [K01897; EC 6.2.1.3]
Q3Y49_06330: long-chain fatty acid--CoA ligase [K01897; EC 6.2.1.3]
ribD (Q3Y49_10810): bifunctional diaminohydroxyphosphoribosylaminopyrimidine deaminase/5-amino-6-(5-phosphoribosylamino)uracil reductase RibD [K11752; EC 3.5.4.26, 1.1.1.193]
Q3Y49_04015: efflux RND transporter periplasmic adaptor subunit [K18306]
Q3Y49_06410: peptidase domain-containing ABC transporter [K20344]
yidC (Q3Y49_13995): membrane protein insertase YidC [K03217]
secDF (Q3Y49_07175): protein translocase subunit SecDF [K12257]
secE (Q3Y49_09080): preprotein translocase subunit SecE [K03073]
secG (Q3Y49_16165): preprotein translocase subunit SecG [K03075]
secY (Q3Y49_09245): preprotein translocase subunit SecY [K03076]
yajC (Q3Y49_03365): preprotein translocase subunit YajC [K03210]
secA (Q3Y49_07700): preprotein translocase subunit SecA [K03070; EC 7.4.2.8]
ftsY (Q3Y49_03625): signal recognition particle-docking protein FtsY [K03110]
ffh (Q3Y49_14795): signal recognition particle protein [K03106; EC 3.6.5.4]

The pathway described above: Quorum sensing - Marivirga harenae
KEGG pathway mhaa02024
Class: Cellular Processes > Cellular community - prokaryotes
